Selenocompound metabolism - Microbacterium paraoxydans
KEGG pathway mpao00450
Organism: Microbacterium paraoxydans (Prokaryotes > Bacteria > Actinomycetota > Microbacterium)
Derived from the reference map by orthology, which does not show that the pathway is active here.
Class: Metabolism > Metabolism of other amino acids

[Reactions]
L-Selenocysteine => L-Alanine + Hydrogen selenide. L-Selenocysteine + Reduced acceptor <=> Hydrogen selenide + L-Alanine + Acceptor (R03599, EC 4.4.1.16). Catalysed by cysteine desulfurase / selenocysteine lyase: IZR02_02900.
L-Selenocysteine => L-Selenocystathionine. O-Phosphorylhomoserine + L-Selenocysteine <=> L-Selenocystathionine + Orthophosphate (R04944, EC 2.5.1.48). Catalysed by cystathionine gamma-synthase: IZR02_12675.
L-Selenocystathionine => Selenohomocysteine. L-Selenocystathionine + H2O <=> Selenohomocysteine + Ammonia + Pyruvate (R04941, EC 4.4.1.13). Catalysed by cysteine-S-conjugate beta-lyase: IZR02_09265.
Selenohomocysteine => L-Selenomethionine. Selenohomocysteine + 5-Methyltetrahydropteroyltri-L-glutamate <=> L-Selenomethionine + Tetrahydropteroyltri-L-glutamate (R09365, EC 2.1.1.14). Catalysed by 5-methyltetrahydropteroyltriglutamate--homocysteine methyltransferase: metE (IZR02_10860).
L-Selenomethionine => Methaneselenol. L-Selenomethionine + H2O <=> Methaneselenol + Ammonia + 2-Oxobutanoate (R04770, EC 4.4.1.11). Catalysed by methionine-gamma-lyase: IZR02_16195.
L-Selenomethionine => Selenomethionyl-tRNA(Met). ATP + L-Selenomethionine + tRNA(Met) <=> AMP + Diphosphate + Selenomethionyl-tRNA(Met) (R04773, EC 6.1.1.10). Catalysed by methionyl-tRNA synthetase: IZR02_11730.
L-Selenocysteine => L-Selenocystathionine. O-Succinyl-L-homoserine + L-Selenocysteine <=> L-Selenocystathionine + Succinate (R04946, EC 2.5.1.48). Catalysed by cystathionine gamma-synthase: IZR02_12675.
Selenite => Hydrogen selenide. Hydrogen selenide + 3 NADP+ + 3 H2O <=> Selenite + 3 NADPH + 5 H+ (R03596, EC 1.8.1.9). Catalysed by thioredoxin reductase (NADPH): trxB (IZR02_15835), trxB (IZR02_16665).
Methylselenic acid => Methaneselenol. 2 NADPH + 2 H+ + Methylselenic acid <=> 2 NADP+ + 2 H2O + Methaneselenol (R09372, EC 1.8.1.9). Catalysed by thioredoxin reductase (NADPH): trxB.
